L-isoleucine biosynthesis in Chitinivibrio alkaliphilus ACht1

Class: Amino-acid biosynthesis. Proteins placed by automatic annotation (unreviewed entries).

Sub-pathway: 2-oxobutanoate from pyruvate
Step 1 of 3: (R)-citramalate synthase (EC 2.3.3.21). Genes: CALK_1648 (U7D8M8)
  pyruvate + acetyl-CoA + H2O = (3R)-citramalate + CoA + H(+) [RHEA:19045]

Sub-pathway: L-isoleucine from 2-oxobutanoate
Step 1 of 4: acetolactate synthase (EC 2.2.1.6). Genes: CALK_1513 (U7D552), CALK_1514 (U7DB57)
  2 pyruvate + H(+) = (2S)-2-acetolactate + CO2 [RHEA:25249]
Step 2 of 4: ketol-acid reductoisomerase (NADP(+)) (EC 1.1.1.86); ketol-acid reductoisomerase [NAD(P)(+)] (EC 1.1.1.383). Genes: ilvC (CALK_0167, U7DBH2)
  (2R)-2,3-dihydroxy-3-methylbutanoate + NADP(+) = (2S)-2-acetolactate + NADPH + H(+) [RHEA:22068]
  (2R,3R)-2,3-dihydroxy-3-methylpentanoate + NADP(+) = (S)-2-ethyl-2-hydroxy-3-oxobutanoate + NADPH + H(+) [RHEA:13493]
Step 3 of 4: dihydroxy-acid dehydratase (EC 4.2.1.9). Genes: ilvD (CALK_0115, U7DA98)
  (2R)-2,3-dihydroxy-3-methylbutanoate = 3-methyl-2-oxobutanoate + H2O [RHEA:24809]
  (2R,3R)-2,3-dihydroxy-3-methylpentanoate = (S)-3-methyl-2-oxopentanoate + H2O [RHEA:27694]
Step 4 of 4: branched-chain-amino-acid transaminase (EC 2.6.1.42). Genes: CALK_1646 (U7DAM3)
  L-leucine + 2-oxoglutarate = 4-methyl-2-oxopentanoate + L-glutamate [RHEA:18321]
  L-valine + 2-oxoglutarate = 3-methyl-2-oxobutanoate + L-glutamate [RHEA:24813]
  L-isoleucine + 2-oxoglutarate = (S)-3-methyl-2-oxopentanoate + L-glutamate [RHEA:24801]
